Gut microbiome atlas model msp_1867: Taurine and hypotaurine metabolism
Organism: unclassified Anaeroplasmataceae (metagenomic species pangenome msp_1867)
3 reactions.
The model file names no subsystems; reactions are grouped by the subsystem or pathway that their identifiers have in BiGG, VMH, KEGG or MetaCyc, so a group may be only a fragment of its pathway.

1. Acetyl-CoA:orthophosphate acetyltransferase, EC 2.3.1.8
   Phosphate + Acetyl-CoA + H+ <=> CoA + Acetylphosphate  (cytosol)

2. ATP:acetate phosphotransferase, EC 2.7.2.1, 2.7.2.15
   ADP + Acetylphosphate => ATP + Acetate + H+  (cytosol)

3. rxn01758
   H2O + NAD + 3-Sulfinoalanine => NADH + H+ + L-Cysteate  (cytosol)